Urate degradation in Zobellella endophytica

Class: Purine metabolism. Proteins placed by automatic annotation (unreviewed entries).

Sub-pathway: (S)-allantoin from urate
Step 3 of 3: 2-oxo-4-hydroxy-4-carboxy-5-ureidoimidazoline decarboxylase (EC 4.1.1.97). Genes: uraD (C7H85_18095, A0A2P7QTV9)
  5-hydroxy-2-oxo-4-ureido-2,5-dihydro-1H-imidazole-5-carboxylate + H(+) = (S)-allantoin + CO2 [RHEA:26301]
